Carbohydrate metabolism > starch metabolism > degradation > hydrolysis and phosphorolysis > starch-debranching activities > isoamylase (ISA3)
Zea mays, MapMan bin assignment (PLAZA 5.0)

Identifier: 3.2.3.3.2.1
Parent bin: Carbohydrate metabolism > starch metabolism > degradation > hydrolysis and phosphorolysis > starch-debranching activities

Genes assigned to this bin (1):
- LOC542095 (isoamylase-type starch debranching enzyme ISO3)
